# Pentose and glucuronate interconversions - Thalassolituus oleivorans MIL-1
KEGG pathway tol00040
Organism: Thalassolituus oleivorans MIL-1 (Prokaryotes > Bacteria > other Gammaproteobacteria > Thalassolituus)
Genes are placed on KEGG's reference pathway by orthology. The organism may not use every step.
Class: Metabolism > Carbohydrate metabolism

Reactions:
UDP-glucose <=> UDP-glucuronate. UDP-glucose + H2O + 2 NAD+ <=> UDP-glucuronate + 2 NADH + 2 H+ (R00286, EC 1.1.1.22). Catalysed by UDPglucose 6-dehydrogenase: TOL_1764, TOL_2538.
D-Glucose 1-phosphate => UDP-glucose. UTP + D-Glucose 1-phosphate <=> Diphosphate + UDP-glucose (R00289, EC 2.7.7.9). Catalysed by UTP--glucose-1-phosphate uridylyltransferase: TOL_2117.
D-Ribulose 5-phosphate <=> D-Xylulose 5-phosphate (R01529, EC 5.1.3.1). Catalysed by ribulose-phosphate 3-epimerase: TOL_2698.
